Pathway: Glycine, serine and threonine metabolism - Mesomycoplasma bovoculi
KEGG pathway mbc00260
Organism: Mesomycoplasma bovoculi (Prokaryotes > Bacteria > Mycoplasmatota > Mesomycoplasma)
Projected from a reference pathway through KEGG orthologs, so not all of it need apply to this organism.
Class: Metabolism > Amino acid metabolism

Serine is derived from 3-phospho-D-glycerate, an intermediate of glycolysis, and glycine is derived from serine. Threonine is an essential amino acid, which animals cannot synthesize. In bacteria and plants, threonine is derived from aspartate.

Reactions
* Glycine <=> L-Serine. 5,10-Methylenetetrahydrofolate + Glycine + H2O <=> Tetrahydrofolate + L-Serine (R00945, EC 2.1.2.1). Catalysed by glycine hydroxymethyltransferase: glyA (MYB_02375).
* Dihydrolipoylprotein => Lipoylprotein. Dihydrolipoylprotein + NAD+ <=> Lipoylprotein + NADH + H+ (R03815, EC 1.8.1.4). Catalysed by dihydrolipoyl dehydrogenase: MYB_00280, pdhD (MYB_01370).
* 2-Phospho-D-glycerate <=> 3-Phospho-D-glycerate (R01518, EC 5.4.2.12). Catalysed by 2,3-bisphosphoglycerate-independent phosphoglycerate mutase: gpmI (MYB_02870).
